Amino acids and related molecules in Desulfobulbus mediterraneus DSM 13871
Subsystem of EMBL GEMs Desulfobulbus mediterraneus DSM 13871, a genome-scale metabolic model of Desulfobulbus mediterraneus DSM 13871. It holds 16 reactions and 9 genes.
The model file names no subsystems; reactions are grouped by the subsystem or pathway that their identifiers have in BiGG, VMH, KEGG or MetaCyc, so a group may be only a fragment of its pathway.

- Acetyl-CoA + H2O + 2,3,4,5-Tetrahydrodipicolinate → Coenzyme A + N Acetyl L 2 amino 6 oxopimelate in the cytosol. Tetrahydrodipicolinate acetyltransferase (EC 2.3.1.-, 2.3.1.89), no gene assigned.
- L-Glutamate + N Acetyl L 2 amino 6 oxopimelate → 2-Oxoglutarate + N6 Acetyl LL 2 6 diaminopimelate in the cytosol. Acetyl L L diaminopimelate aminotransferase, encoded by WP_051305267.1.
- H2O + N6 Acetyl LL 2 6 diaminopimelate ⇌ LL-2,6-Diaminoheptanedioate + Acetate in the cytosol. N6 acetyl LL 2 6 diaminoheptanedioate amidohydrolase, no gene assigned.
- L-Arginine + H2O → Urea + L Ornithine in the cytosol. Arginase (EC 3.5.3.1), encoded by WP_028584383.1.
- Carbamoyl phosphate + L Ornithine ⇌ L-Citrulline + H+ + Phosphate in the cytosol. Ornithine carbamoyltransferase (EC 2.1.3.3), no gene assigned.
- Nicotinamide adenine dinucleotide + 3-Hydroxy-2-methylpropanoate → H+ + Nicotinamide adenine dinucleotide - reduced + 2R 2 Methyl 3 oxopropanoate in the cytosol. 3 hydroxyisobutyrate dehydrogenase, no gene assigned.
- L-Glutamine + 5-[(5-phospho-1-deoxyribulos-1-ylamino)methylideneamino]-1-(5-phosphoribosyl)imidazole-4-carboxamide → 5-Amino-1-(5-Phospho-D-ribosyl)imidazole-4-carboxamide + D-erythro-1-(Imidazol-4-yl)glycerol 3-phosphate + L-Glutamate + 2 H+ in the cytosol. Imidazole glycerol 3 phosphate synthase (EC 2.4.2.-, 4.1.3.-, 4.3.2.), encoded by WP_028584666.1.
- D-erythro-1-(Imidazol-4-yl)glycerol 3-phosphate + H+ → H2O + 3-(Imidazol-4-yl)-2-oxopropyl phosphate in the cytosol. Imidazoleglycerol phosphate dehydratase (EC 4.2.1.19), encoded by WP_028584683.1.
- L-Glutamate + 3-(Imidazol-4-yl)-2-oxopropyl phosphate → 2-Oxoglutarate + H+ + L-Histidinol phosphate in the cytosol. Histidinol phosphate transaminase (EC 2.6.1.9), encoded by WP_028584665.1 or WP_028585764.1.
- Coenzyme A + Nicotinamide adenine dinucleotide + S Methylmalonate semialdehyde → CO2 + Nicotinamide adenine dinucleotide - reduced + Propanoyl-CoA in the cytosol. Methylmalonate semialdehyde dehydrogenase  acylating, encoded by WP_035246445.1.
- O-Succinyl-L-homoserine + Methanethiol → H+ + L-Methionine + Succinate in the cytosol. O succinylhomoserine lyase  methanethiol (EC 4.2.99.9), no gene assigned.
- Hydrogen peroxide + L-Methionine → H2O + L methionine R oxide in the cytosol. L methionine R oxide  H2O2, encoded by WP_028585358.1.
- Reduced thioredoxin + L methionine R oxide → H2O + L-Methionine + Oxidized thioredoxin in the cytosol. L methionine R oxide reductase  trdrd, encoded by WP_028585358.1.
- Hydrogen peroxide + L-Methionine → H2O + L Methionine S oxide in the cytosol. L methionine S oxide reductase  H2O2, encoded by WP_028585358.1.
- Reduced thioredoxin + L Methionine S oxide → H2O + L-Methionine + Oxidized thioredoxin in the cytosol. L methionine S oxide reductase  trdrd (EC 1.8.4.13, 1.8.4.14), encoded by WP_028585358.1.
- L-Cysteine + H2O → H+ + Hydrogen sulfide + Ammonium + Pyruvate in the cytosol. Tryptophanase  L cysteine (EC 4.4.1.1, 4.4.1.28, 4.4.1.8), encoded by WP_028584498.1.